Cell cycle organisation > mitosis and meiosis > sister chromatid separation > cohesin loading
Phyllostachys edulis, MapMan bin assignment (PLAZA 5.0)

Identifier: 13.3.4.2
Parent bin: Cell cycle organisation > mitosis and meiosis > sister chromatid separation
Child terms with annotated genes: Cell cycle organisation > mitosis and meiosis > sister chromatid separation > cohesin loading > SCC2-SCC4 adherin complex (6); Cell cycle organisation > mitosis and meiosis > sister chromatid separation > cohesin loading > adherin-recruiting kinase (CDC7) (2)

Cell cycle organisation > mitosis and meiosis > sister chromatid separation > cohesin loading > SCC2-SCC4 adherin complex (6):
- PH02Gene11514
- PH02Gene18079
- PH02Gene23935
- PH02Gene39191
- PH02Gene39196
- PH02Gene44992

Cell cycle organisation > mitosis and meiosis > sister chromatid separation > cohesin loading > adherin-recruiting kinase (CDC7) (2):
- PH02Gene02890
- PH02Gene32333
